TCA cycle, glyoxylate bypass in Tropicibacter oceani YMD87

Genome GCF_029958925.1 (Alphaproteobacteria); 1 of 2 orthologous groups present.

- AceB, Malate synthase (COG2225; EC 2.3.3.9): QF118_RS10775 (WP_282302461.1, 716 aa)
  glyoxylate + acetyl-CoA + H2O = (S)-malate + CoA + H(+)
Not found in this genome: AceA (COG2224)
